Glutathione metabolism in Humibacillus xanthopallidus

Class: Sulfur metabolism. Proteins placed by automatic annotation (unreviewed entries).

Member: glutathione gamma-glutamate hydrolase (EC 3.4.19.13); gamma-glutamyltransferase (EC 2.3.2.2). Genes: FBY41_2088 (A0A543HUN9)
  an S-substituted glutathione + H2O = an S-substituted L-cysteinylglycine + L-glutamate [RHEA:59468]
  an N-terminal (5-L-glutamyl)-[peptide] + an alpha-amino acid = 5-L-glutamyl amino acid + an N-terminal L-alpha-aminoacyl-[peptide] [RHEA:23904]
  glutathione + H2O = L-cysteinylglycine + L-glutamate [RHEA:28807]
